1776385.3 (emmamglass/ProbioticsAndWomensHealth): Nicotinate and nicotinamide metabolism
Organism: Clostridium massiliodielmoense
16 reactions and 19 genes.
The model file names no subsystems; reactions are grouped by the subsystem or pathway that their identifiers have in BiGG, VMH, KEGG or MetaCyc, so a group may be only a fragment of its pathway.
Identifiers like cno:NT01CX_0089 are KEGG genes, often of other species, which seem to stand in for this genome's matching genes.

1. L-Aspartate Oxidase, EC 1.4.3.16
   O2 + L-Aspartate => Iminoaspartate + H2O2  (cytosol)
   Genes: cno:NT01CX_0089

2. Quinolinate Synthase, EC 2.5.1.72
   Glycerone-phosphate + Iminoaspartate => 2 H2O + Phosphate + H+ + Quinolinate  (cytosol)
   Genes: cno:NT01CX_0090

3. NAD diphosphatase, EC 3.6.1.22, 3.6.1.9
   H2O + NAD => AMP + 2 H+ + Nicotinamide ribonucleotide  (cytosol)
   Genes: hpr:PARA_03980 or cno:NT01CX_0807

4. Atp:Nicotinamide-Nucleotide Adenylyltransferase, Nucleus, EC 2.7.7.1, 2.7.7.18
   Nicotinamide ribonucleotide + ATP <=> NAD + PPi  (cytosol)
   Genes: cno:NT01CX_0075 or clt:CM240_1495 or smf:Smon_0517

5. Nicotinamide ribonucleotide phosphohydrolase, EC 3.1.3.5
   H2O + Nicotinamide ribonucleotide <=> Phosphate + N-Ribosylnicotinamide  (cytosol)
   Genes: bih:BIP78_1623 or trz:GWP43_10070 or mwo:MWSIV6_0031 or pib:BBD41_29180

6. N-Ribosylnicotinamide:orthophosphate ribosyltransferase, EC 2.4.2.1
   N-Ribosylnicotinamide + Phosphate <=> Nicotinamide + H+ + Ribose 1-phosphate  (cytosol)
   Genes: cno:NT01CX_1498 or cno:NT01CX_2329

7. Nicotinate D-ribonucleoside:orthophosphate ribosyltransferase, EC 2.4.2.1
   Nicotinate D-ribonucleoside + Phosphate <=> H+ + Niacin + Ribose 1-phosphate  (cytosol)
   Genes: cno:NT01CX_1498 or cno:NT01CX_2329

8. Nicotinate Phosphoribosyltransferase, EC 2.4.2.11
   Nicotinate ribonucleotide + PPi <=> Niacin + PRPP  (cytosol)
   Genes: aaxa:NCTC10138_01451 or cno:NT01CX_1626

9. ATP:N-ribosylnicotinamide 5'-phosphotransferase, EC 2.7.1.22
   ATP + N-Ribosylnicotinamide <=> ADP + H+ + Nicotinamide ribonucleotide  (cytosol)
   Genes: smf:Smon_0517

10. Nicotinamide-D-ribonucleotide amidohydrolase, EC 3.5.1.42
   H2O + Nicotinamide ribonucleotide <=> NH3 + Nicotinate ribonucleotide  (cytosol)
   Genes: cno:NT01CX_0942

11. Atp:Nicotinamide-Nucleotide Adenylyltransferase, Nucleus, EC 2.7.7.1, 2.7.7.18
   ATP + Nicotinate ribonucleotide => Deamido-NAD + PPi  (cytosol)
   Genes: cno:NT01CX_0075 or clt:CM240_1495 or smf:Smon_0517

12. Deamino-NAD+ nucleotidohydrolase, EC 3.6.1.22, 3.6.1.9
   H2O + Deamido-NAD <=> AMP + 2 H+ + Nicotinate ribonucleotide  (cytosol)
   Genes: hpr:PARA_03980 or cno:NT01CX_0807

13. Nicotinate D-ribonucleotide phosphohydrolase, EC 3.1.3.5
   H2O + Nicotinate ribonucleotide => Phosphate + Nicotinate D-ribonucleoside  (cytosol)
   Genes: bih:BIP78_1623 or trz:GWP43_10070 or mwo:MWSIV6_0031 or pib:BBD41_29180

14. Nad(+) Synthase (Glutamine-Hydrolysing), EC 6.3.5.1
   H2O + ATP + L-Glutamine + Deamido-NAD => NAD + PPi + AMP + L-Glutamate + 2 H+  (cytosol)
   Genes: cno:NT01CX_0103

15. Rxnbwi-19.X, EC 2.7.1.23
   ATP + NAD <=> NADP + ADP + H+  (cytosol)
   Genes: cno:NT01CX_1985

16. 2,5-Dihydroxypyridine:Oxygen 5,6-Oxidoreductase, EC 1.13.11.9
   2,5-Dihydroxypyridine + O2 => N-Formyl maleamic acid + H+  (cytosol)
   Genes: drm:Dred_2649

Genes: aaxa:NCTC10138_01451, cno:NT01CX_1626, cno:NT01CX_0075, clt:CM240_1495, smf:Smon_0517, cno:NT01CX_0089, cno:NT01CX_1498, cno:NT01CX_2329, bih:BIP78_1623, trz:GWP43_10070, mwo:MWSIV6_0031, pib:BBD41_29180, hpr:PARA_03980, cno:NT01CX_0807, cno:NT01CX_1985, cno:NT01CX_0942, cno:NT01CX_0090, cno:NT01CX_0103, drm:Dred_2649